DNA replication in Pedobacter soli

Class: Genetic information processing. Proteins placed by automatic annotation (unreviewed entries).

Member: ribonucleoside-diphosphate reductase (EC 1.17.4.1). Genes: SAMN04488024_1116 (A0A1G6ZSP0), SAMN04488024_1115 (A0A1G6ZUE2)
  a 2'-deoxyribonucleoside 5'-diphosphate + [thioredoxin]-disulfide + H2O = a ribonucleoside 5'-diphosphate + [thioredoxin]-dithiol [RHEA:23252]
